(R)-pantothenate biosynthesis in Neisseria zalophi

Class: Cofactor biosynthesis. Proteins placed by automatic annotation (unreviewed entries).

Sub-pathway: (R)-pantoate from 3-methyl-2-oxobutanoate
Step 1 of 2: 3-methyl-2-oxobutanoate hydroxymethyltransferase (EC 2.1.2.11). Genes: panB (D0T92_08285, A0A5J6Q0G4)
  (6R)-5,10-methylene-5,6,7,8-tetrahydrofolate + 3-methyl-2-oxobutanoate + H2O = 2-dehydropantoate + (6S)-5,6,7,8-tetrahydrofolate [RHEA:11824]

Sub-pathway: beta-alanine from L-aspartate
Step 1 of 1: aspartate 1-decarboxylase (EC 4.1.1.11). Genes: panD (D0T92_05740, A0A5J6PYU5)
  L-aspartate + H(+) = beta-alanine + CO2 [RHEA:19497]

Sub-pathway: (R)-pantothenate from (R)-pantoate and beta-alanine
Step 1 of 1: pantoate--beta-alanine ligase (AMP-forming) (EC 6.3.2.1). Genes: panC (D0T92_08290, A0A5J6PUR9)
  (R)-pantoate + beta-alanine + ATP = (R)-pantothenate + AMP + diphosphate + H(+) [RHEA:10912]
